Phosphatidylethanolamine biosynthesis in Roseovarius pacificus

Class: Phospholipid metabolism. Proteins placed by automatic annotation (unreviewed entries).

Sub-pathway: phosphatidylethanolamine from CDP-diacylglycerol
Step 2 of 2: phosphatidylserine decarboxylase (EC 4.1.1.65). Genes: psd (SAMN05444398_106171, A0A1M7E3D0)
  a 1,2-diacyl-sn-glycero-3-phospho-L-serine + H(+) = a 1,2-diacyl-sn-glycero-3-phosphoethanolamine + CO2 [RHEA:20828]
